Pantothenate/CoA biosynthesis in Cutibacterium acnes KPA171202

Genome GCF_000008345.1 (Actinomycetota); 5 of 13 orthologous groups present.

- PanE, Ketopantoate reductase (COG1893; EC 1.1.1.169): PPA_RS04970 (WP_002517943.1, 304 aa)
  (R)-pantoate + NADP(+) = 2-dehydropantoate + NADPH + H(+)
- CoaA, Pantothenate kinase (COG1072; EC 2.7.1.33): PPA_RS09075 (WP_002522082.1, 327 aa)
  (R)-pantothenate + ATP = (R)-4'-phosphopantothenate + ADP + H(+)
- CoaBC, Phosphopantothenoylcysteine synthetase (COG0452; EC 4.1.1.36;EC 6.3.2.5): PPA_RS06010 (WP_002517880.1, 410 aa)
  N-[(R)-4-phosphopantothenoyl]-L-cysteine + H(+) = (R)-4'-phosphopantetheine + CO2; (R)-4'-phosphopantothenate + L-cysteine + CTP = N-[(R)-4-phosphopantothenoyl]-L-cysteine + CMP + diphosphate + H(+)
- CoaD, Phosphopantetheine adenylyltransferase (COG0669; EC 2.7.7.3): PPA_RS07395 (WP_002514272.1, 157 aa)
  (R)-4'-phosphopantetheine + ATP + H(+) = 3'-dephospho-CoA + diphosphate
- CoaE, Dephospho-CoA kinase (COG0237; EC 2.7.1.24): PPA_RS04020 (WP_011183739.1, 231 aa)
  3'-dephospho-CoA + ATP = ADP + CoA + H(+)
Not found in this genome: PanB (COG0413), PanD (COG0853), GadA (COG0076), PanC (COG0414), aPPS (COG1701), PanK (COG5146), PoK (COG1829), CAB4 (COG1019)
